Cyanoamino acid metabolism - Pyrobaculum calidifontis
KEGG pathway pcl00460
Organism: Pyrobaculum calidifontis (Prokaryotes > Archaea > Thermoproteota > Pyrobaculum)
Genes are placed on KEGG's reference pathway by orthology. The organism may not use every step.
Class: Metabolism > Metabolism of other amino acids

Reactions:
  L-Asparagine => L-Aspartate. L-Asparagine + H2O <=> L-Aspartate + Ammonia (R00485, EC 3.5.1.1). Catalysed by L-asparaginase / beta-aspartyl-peptidase: Pcal_0970.
  3-Cyano-L-alanine => gamma-Glutamyl-beta-cyanoalanine. 3-Cyano-L-alanine + L-Glutamate <=> gamma-Glutamyl-beta-cyanoalanine + H2O (R03970, EC 2.3.2.2). Catalysed by gamma-glutamyltranspeptidase / glutathione hydrolase: Pcal_1718.
  3-Aminopropiononitrile => gamma-Glutamyl-beta-aminopropiononitrile. 3-Aminopropiononitrile + L-Glutamate <=> gamma-Glutamyl-beta-aminopropiononitrile + H2O (R03971, EC 2.3.2.2). Catalysed by gamma-glutamyltranspeptidase / glutathione hydrolase: Pcal_1718.
  Dhurrin => (S)-4-Hydroxymandelonitrile. Dhurrin + H2O <=> (S)-4-Hydroxymandelonitrile + beta-D-Glucose (R10035, EC 3.2.1.21). Catalysed by beta-glucosidase: Pcal_0630.
  Glycine <=> L-Serine. 5,10-Methylenetetrahydrofolate + Glycine + H2O <=> Tetrahydrofolate + L-Serine (R00945, EC 2.1.2.1). Catalysed by glycine hydroxymethyltransferase: Pcal_0014.
  Prunasin => Mandelonitrile. Prunasin + H2O <=> Mandelonitrile + D-Glucose (R02558, EC 3.2.1.21). Catalysed by beta-glucosidase: Pcal_0630.
  Amygdalin => Prunasin. Prunasin + D-Glucose <=> Amygdalin + H2O (R02985, EC 3.2.1.21). Catalysed by beta-glucosidase: Pcal_0630.
  Lotaustralin => (2R)-2-Hydroxy-2-methylbutanenitrile. Lotaustralin + H2O <=> (2R)-2-Hydroxy-2-methylbutanenitrile + beta-D-Glucose (R10039, EC 3.2.1.21). Catalysed by beta-glucosidase: Pcal_0630.
  Linamarin => Acetone cyanohydrin. Linamarin + H2O <=> Acetone cyanohydrin + beta-D-Glucose (R10040, EC 3.2.1.21). Catalysed by beta-glucosidase: Pcal_0630.
